Glycerophospholipid metabolism in Aspergillus fumigatus
Subsystem of Afu_draft (panAsp-GEM), a genome-scale metabolic model of Aspergillus fumigatus. It holds 31 reactions and 27 genes.
The model file names no subsystems; reactions are grouped by the subsystem or pathway that their identifiers have in BiGG, VMH, KEGG or MetaCyc, so a group may be only a fragment of its pathway.

- acyl-CoA [endoplasmic_reticulum] + Glycerone phosphate [endoplasmic_reticulum] <=> coenzyme A [endoplasmic_reticulum] + Acylglycerone phosphate [endoplasmic_reticulum] in the endoplasmic_reticulum. Acyl-CoA:glycerone-phosphate O-acyltransferase (EC 2.3.1.42), encoded by cluster_2528. Rhea 17660; KEGG R01013.
- H2O + acetylcholine => acetate + choline in the extracellular. Acetylcholine aectylhydrolase (EC 3.1.1.7, 3.1.1.8), encoded by cluster_2251. Rhea 17564; KEGG R01026; MetaNetX MNXR95261.
- H2O + phosphatidylcholine => fatty acid + 1-acylglycerophosphocholine in the mitochondrion. phosphatidylcholine 2-acylhydrolase (EC 3.1.1.4), encoded by cluster_1882 or cluster_2482. KEGG R01315.
- H2O + Phosphatidylethanolamine => fatty acid + 1-Acyl-sn-glycero-3-phosphoethanolamine in the mitochondrion. phosphatidylethanolamine 2-acylhydrolase (EC 3.1.1.4), encoded by cluster_1882 or cluster_2482. KEGG R02053.
- H2O [endoplasmic_reticulum] + 1-acylglycerophosphocholine [endoplasmic_reticulum] => fatty acid [endoplasmic_reticulum] + sn-glycero-3-phosphocholine [endoplasmic_reticulum] in the endoplasmic_reticulum. 1-Acyl-sn-glycero-3-phosphocholine acylhydrolase (EC 3.1.1.5), encoded by cluster_3627 or cluster_411. Rhea 15180; KEGG R02746.
- H2O [endoplasmic_reticulum] + 1-acylglycerophosphocholine [endoplasmic_reticulum] <=> sn-glycero-3-phosphocholine [endoplasmic_reticulum] + Carboxylate [endoplasmic_reticulum] in the endoplasmic_reticulum. 2-lysophosphatidylcholine acylhydrolase (EC 3.1.1.5), encoded by cluster_3627 or cluster_411. KEGG R07291.
- H2O + 1-acylglycerophosphocholine => fatty acid + sn-glycero-3-phosphocholine in the vacuole. 1-Acyl-sn-glycero-3-phosphocholine acylhydrolase (EC 3.1.1.5), encoded by cluster_3627 or cluster_411. Rhea 15180; KEGG R02746.
- H2O + 1-acylglycerophosphocholine <=> sn-glycero-3-phosphocholine + Carboxylate in the vacuole. 2-lysophosphatidylcholine acylhydrolase (EC 3.1.1.5), encoded by cluster_3627 or cluster_411. KEGG R07291.
- H2O [endoplasmic_reticulum] + 1-Lysolecithin [endoplasmic_reticulum] => fatty acid [endoplasmic_reticulum] + sn-glycero-3-phosphocholine [endoplasmic_reticulum] in the endoplasmic_reticulum. 2-Acyl-sn-glycero-3-phosphocholine acylhydrolase (EC 3.1.1.5), encoded by cluster_3535 or cluster_3627 or cluster_411. KEGG R02747.
- H2O + 1-Lysolecithin => fatty acid + sn-glycero-3-phosphocholine in the vacuole. 2-Acyl-sn-glycero-3-phosphocholine acylhydrolase (EC 3.1.1.5), encoded by cluster_3535 or cluster_3627 or cluster_411. KEGG R02747.
- H2O + 1-Acyl-sn-glycero-3-phosphoethanolamine => fatty acid + sn-glycero-3-Phosphoethanolamine in the cytoplasm. 1-Acyl-sn-glycero-3-phosphoethanolamine aldehydohydrolase (EC 3.1.1.5), encoded by cluster_3627. KEGG R03416.
- H2O [endoplasmic_reticulum] + 2-Acyl-sn-glycero-3-phosphoethanolamine [endoplasmic_reticulum] => fatty acid [endoplasmic_reticulum] + sn-glycero-3-Phosphoethanolamine [endoplasmic_reticulum] in the endoplasmic_reticulum. L-2-Lysophosphatidylethanolamine aldehydohydrolase (EC 3.1.1.5), encoded by cluster_3535 or cluster_3627 or cluster_411. KEGG R03417.
- H2O + 2-Acyl-sn-glycero-3-phosphoethanolamine => fatty acid + sn-glycero-3-Phosphoethanolamine in the vacuole. L-2-Lysophosphatidylethanolamine aldehydohydrolase (EC 3.1.1.5), encoded by cluster_3535 or cluster_3627 or cluster_411. KEGG R03417.
- L-serine + phosphatidylcholine <=> Phosphatidylserine + choline in the cytoplasm. phosphatidylserine synthase 1, no gene assigned. KEGG R07377.
- ATP + choline => ADP + choline phosphate in the cytoplasm. ATP:choline phosphotransferase (EC 2.7.1.32), encoded by cluster_2691 or cluster_9990. Rhea 12840; KEGG R01021; MetaNetX MNXR96702.
- choline phosphate + CTP => diphosphate + CDP-choline in the cytoplasm. CTP:choline-phosphate cytidylyltransferase (EC 2.7.7.15), encoded by cluster_7107. Rhea 19000; KEGG R01890; MetaNetX MNXR96686.
- 2 phosphatidylglycerol <=> cardiolipin + glycerol in the cytoplasm. cardiolipin synthase A/B (EC 2.7.8.-), encoded by cluster_10274. Rhea 31454; KEGG R07390.
- 2 phosphatidylglycerol <=> glycerol + cardiolipin in the mitochondrion. cardiolipin synthase A/B (EC 2.7.8.-), encoded by cluster_10274. Rhea 31454; KEGG R07390.
- ATP + ethanolamine => ADP + Ethanolamine phosphate in the cytoplasm. ATP:ethanolamine O-phosphotransferase (EC 2.7.1.82), encoded by cluster_2691 or cluster_5393 or cluster_9990. Rhea 13072; KEGG R01468; MetaNetX MNXR97969.
- CTP + Ethanolamine phosphate => diphosphate + CDP-ethanolamine in the cytoplasm. CTP:ethanolamine-phosphate cytidylyltransferase (EC 2.7.7.14), encoded by cluster_7585. Rhea 24595; KEGG R02038; MetaNetX MNXR102498.
- NADH + Glycerone phosphate => NAD(+) + sn-glycerol 3-phosphate in the cytoplasm. sn-Glycerol-3-phosphate:NAD+ 2-oxidoreductase (EC 1.1.1.8, 1.1.1.94), encoded by cluster_6024 or cluster_7283. Rhea 11095; KEGG R00842; MetaNetX MNXR99876.
- NADH + Glycerone phosphate => NAD(+) + sn-glycerol 3-phosphate in the nucleus. sn-Glycerol-3-phosphate:NAD+ 2-oxidoreductase (EC 1.1.1.8, 1.1.1.94), encoded by cluster_6024 or cluster_7283. Rhea 11095; KEGG R00842; MetaNetX MNXR99876.
- H2O + sn-glycero-3-phosphocholine => choline + sn-glycerol 3-phosphate in the cytoplasm. sn-Glycero-3-phosphocholine glycerophosphohydrolase (EC 3.1.4.2, 3.1.4.46), encoded by cluster_8438 or cluster_909. Rhea 16064; KEGG R01030; MetaNetX MNXR100410.
- H2O + sn-glycero-3-phosphocholine => sn-glycerol 3-phosphate + choline in the mitochondrion. sn-Glycero-3-phosphocholine glycerophosphohydrolase (EC 3.1.4.2, 3.1.4.46), encoded by cluster_8438 or cluster_909. Rhea 16064; KEGG R01030; MetaNetX MNXR100410.
- H2O [endoplasmic_reticulum] + phosphatidylcholine [endoplasmic_reticulum] <=> 1,2-Diacyl-sn-glycerol [endoplasmic_reticulum] + choline phosphate [endoplasmic_reticulum] in the endoplasmic_reticulum. Phosphatidylcholine cholinephosphohydrolase (EC 3.1.4.3), encoded by cluster_5630 or cluster_7262 or cluster_7742. Rhea 10607; KEGG R01312.
- CTP [endoplasmic_reticulum] + 1,2-Diacyl-sn-glycerol [endoplasmic_reticulum] => phosphatidate [endoplasmic_reticulum] + CDP [endoplasmic_reticulum] in the endoplasmic_reticulum. CTP:1,2-diacyl-sn-glycerol 3-phosphotransferase (EC 2.7.1.174), encoded by cluster_9497. Rhea 25951; KEGG R09944.
- 1,2-Diacyl-sn-glycerol [endoplasmic_reticulum] + CDP-ethanolamine [endoplasmic_reticulum] <=> CMP [endoplasmic_reticulum] + Phosphatidylethanolamine [endoplasmic_reticulum] in the endoplasmic_reticulum. CDPethanolamine:1,2-diacylglycerol ethanolaminephosphotransferase (EC 2.7.8.1), encoded by cluster_8206 or cluster_8722. Rhea 32946; KEGG R02057; MetaNetX MNXR96611.
- H2O [endoplasmic_reticulum] + Phosphatidylethanolamine [endoplasmic_reticulum] <=> 1,2-Diacyl-sn-glycerol [endoplasmic_reticulum] + Ethanolamine phosphate [endoplasmic_reticulum] in the endoplasmic_reticulum. Phosphatidylethanolamine ethanolaminephosphohydrolase (EC 3.1.4.3), encoded by cluster_5630 or cluster_7262 or cluster_7742. KEGG R02052.
- H2O + phosphatidylglycerol => sn-glycerol 3-phosphate + 1,2-Diacyl-sn-glycerol in the mitochondrion. Phosphatidylglycerol cholinephosphohydrolase (EC 3.1.4.3, 3.1.4.-), encoded by cluster_11757 or cluster_5630 or cluster_7262 or cluster_7742. KEGG R02027.
- H2O + Phosphatidylethanolamine <=> ethanolamine + phosphatidate in the nucleus. phosphatidylethanolamine phosphatidohydrolase (EC 3.1.4.4), encoded by cluster_1829 or cluster_241 or cluster_862. KEGG R02051.
- H2O + sn-glycero-3-Phosphoethanolamine => sn-glycerol 3-phosphate + ethanolamine in the mitochondrion. sn-Glycero-3-phosphoethanolamine glycerophosphohydrolase (EC 3.1.4.2, 3.1.4.46), encoded by cluster_11757 or cluster_8438 or cluster_909. Rhea 29322; KEGG R01470.

Genes: cluster_2528, cluster_2251, cluster_1882, cluster_2482, cluster_3627, cluster_411, cluster_3535, cluster_10274, cluster_9497, cluster_2691, cluster_9990, cluster_7107, cluster_5393, cluster_6024, cluster_7283, cluster_8438, cluster_909, cluster_7585, cluster_8206, cluster_8722, cluster_5630, cluster_7262, cluster_7742, cluster_11757, cluster_1829, cluster_241, cluster_862